A KEGG organism pathway
Organism: Corynebacterium phocae (Prokaryotes > Bacteria > Actinomycetota > Corynebacterium)
Projected from a reference pathway through KEGG orthologs, so not all of it need apply to this organism.

Reaction sequence 1:
1. UDP => dUDP. dUDP + Thioredoxin disulfide + H2O <=> Thioredoxin + UDP (R02018, EC 1.17.4.1). Catalysed by ribonucleoside-diphosphate reductase alpha chain: CPHO_06730, CPHO_02760; ribonucleoside-diphosphate reductase beta chain: CPHO_06725, CPHO_02765.
2. dUDP <=> dUTP. ATP + dUDP <=> ADP + dUTP (R02331, EC 2.7.4.6). Catalysed by nucleoside-diphosphate kinase: CPHO_03225.
3. dUTP => dUMP. dUTP + H2O <=> dUMP + Diphosphate (R02100, EC 3.6.1.23). Catalysed by dUTP diphosphatase: CPHO_05285, CPHO_08415.
4. dUMP => dTMP. dUMP + 5,10-Methylenetetrahydrofolate <=> Dihydrofolate + dTMP (R02101, EC 2.1.1.45). Catalysed by thymidylate synthase: CPHO_09095. Alternatively: 5,10-Methylenetetrahydrofolate + dUMP + NADPH + H+ <=> Tetrahydrofolate + dTMP + NADP+ (R06613, EC 2.1.1.148). Catalysed by thymidylate synthase (FAD): CPHO_04970.
5. dTMP => dTDP. ATP + dTMP <=> ADP + dTDP (R02094, EC 2.7.4.9). Catalysed by dTMP kinase: CPHO_09570.
6. dTDP <=> dTTP. ATP + dTDP <=> ADP + dTTP (R02093, EC 2.7.4.6). Catalysed by nucleoside-diphosphate kinase: CPHO_03225.

Reaction sequence 2:
1. ADP => dADP. dADP + Thioredoxin disulfide + H2O <=> Thioredoxin + ADP (R02017, EC 1.17.4.1). Catalysed by ribonucleoside-diphosphate reductase alpha chain: CPHO_06730, CPHO_02760; ribonucleoside-diphosphate reductase beta chain: CPHO_06725, CPHO_02765.
2. dADP => dATP. ATP + dADP <=> ADP + dATP (R01137, EC 2.7.4.6). Catalysed by nucleoside-diphosphate kinase: CPHO_03225.
3. New starting compound: GDP => dGDP. dGDP + Thioredoxin disulfide + H2O <=> GDP + Thioredoxin (R02019, EC 1.17.4.1). Catalysed by ribonucleoside-diphosphate reductase alpha chain: CPHO_06730, CPHO_02760; ribonucleoside-diphosphate reductase beta chain: CPHO_06725, CPHO_02765.
4. dGDP => dGTP. ATP + dGDP <=> ADP + dGTP (R01857, EC 2.7.4.6). Catalysed by nucleoside-diphosphate kinase: CPHO_03225.
5. New starting compound: CDP => dCDP. dCDP + Thioredoxin disulfide + H2O <=> Thioredoxin + CDP (R02024, EC 1.17.4.1). Catalysed by ribonucleoside-diphosphate reductase alpha chain: CPHO_06730, CPHO_02760; ribonucleoside-diphosphate reductase beta chain: CPHO_06725, CPHO_02765.
6. dCDP <=> dCTP. ATP + dCDP <=> ADP + dCTP (R02326, EC 2.7.4.6). Catalysed by nucleoside-diphosphate kinase: CPHO_03225.
7. New starting compound: UDP => dUDP. Reaction R02018 (CPHO_06730, CPHO_02760, CPHO_06725, CPHO_02765), as in step 1 of reaction sequence 1.
8. dUDP <=> dUTP. Reaction R02331 (CPHO_03225), as in step 2 of reaction sequence 1.

Reaction sequence 3:
1. L-Glutamine => Carbamoyl phosphate. 2 ATP + L-Glutamine + HCO3- + H2O <=> 2 ADP + Orthophosphate + L-Glutamate + Carbamoyl phosphate (R00575, EC 6.3.5.5). Catalysed by carbamoyl-phosphate synthase large subunit: carB (CPHO_05700); carbamoyl-phosphate synthase small subunit: CPHO_05695.
2. Carbamoyl phosphate => N-Carbamoyl-L-aspartate. Carbamoyl phosphate + L-Aspartate <=> Orthophosphate + N-Carbamoyl-L-aspartate (R01397, EC 2.1.3.2). Catalysed by aspartate carbamoyltransferase catalytic subunit: CPHO_05685.
3. N-Carbamoyl-L-aspartate <=> (S)-Dihydroorotate. (S)-Dihydroorotate + H2O <=> N-Carbamoyl-L-aspartate (R01993, EC 3.5.2.3). Catalysed by dihydroorotase: pyrC (CPHO_05690).
4. (S)-Dihydroorotate <=> Orotate. (S)-Dihydroorotate + Quinone <=> Orotate + Hydroquinone (R01868, EC 1.3.5.2). Catalysed by dihydroorotate dehydrogenase: CPHO_06010.
5. Orotate + 5-Phospho-alpha-D-ribose 1-diphosphate <=> Orotidine 5'-phosphate. Orotidine 5'-phosphate + Diphosphate <=> Orotate + 5-Phospho-alpha-D-ribose 1-diphosphate (R01870, EC 2.4.2.10). Catalysed by orotate phosphoribosyltransferase: CPHO_11005.
6. Orotidine 5'-phosphate => UMP. Orotidine 5'-phosphate <=> UMP + CO2 (R00965, EC 4.1.1.23). Catalysed by orotidine-5'-phosphate decarboxylase: CPHO_05705.

Reaction sequence 4 (genes listed for only part of it):
1. UMP <=> UDP. ATP + UMP <=> ADP + UDP (R00158, EC 2.7.4.22). Catalysed by uridylate kinase: pyrH (CPHO_04790).
2. UDP <=> UTP. ATP + UDP <=> ADP + UTP (R00156, EC 2.7.4.6). Catalysed by nucleoside-diphosphate kinase: CPHO_03225.
3. UTP => CTP. Reaction R00571 or R00573. No gene is listed for this step.
4. CTP <=> CDP. ATP + CDP <=> ADP + CTP (R00570, EC 2.7.4.6). Catalysed by nucleoside-diphosphate kinase: CPHO_03225.

Further reactions:
- Uracil => UMP. UMP + Diphosphate <=> Uracil + 5-Phospho-alpha-D-ribose 1-diphosphate (R00966, EC 2.4.2.9). Catalysed by uracil phosphoribosyltransferase: CPHO_09840; pyrimidine operon attenuation protein / uracil phosphoribosyltransferase: CPHO_05680.
- UMP => Uridine. UMP + H2O <=> Uridine + Orthophosphate (R00963, EC 3.1.3.5). Catalysed by 5'-nucleotidase: CPHO_05480.
- dUMP => dUDP. ATP + dUMP <=> ADP + dUDP (R02098, EC 2.7.4.9). Catalysed by dTMP kinase: CPHO_09570.
- dUMP => Deoxyuridine. dUMP + H2O <=> Deoxyuridine + Orthophosphate (R02102, EC 3.1.3.5). Catalysed by 5'-nucleotidase: CPHO_05480.
- Deoxyuridine <=> Uracil. Deoxyuridine + Orthophosphate <=> Uracil + 2-Deoxy-D-ribose 1-phosphate (R02484, EC 2.4.2.4). Catalysed by thymidine phosphorylase: CPHO_03905.
- dTMP => Thymidine. dTMP + H2O <=> Thymidine + Orthophosphate (R01569, EC 3.1.3.5). Catalysed by 5'-nucleotidase: CPHO_05480.
- Thymidine <=> Thymine + 2-Deoxy-D-ribose 1-phosphate. Thymidine + Orthophosphate <=> Thymine + 2-Deoxy-D-ribose 1-phosphate (R01570, EC 2.4.2.4). Catalysed by thymidine phosphorylase: CPHO_03905.
- dTTP => dTMP. dTTP + H2O <=> dTMP + Diphosphate (R11323, EC 3.6.1.-). Catalysed by nucleoside triphosphate pyrophosphatase: CPHO_09775.
- UTP => UMP. UTP + H2O <=> UMP + Diphosphate (R00662, EC 3.6.1.-). Catalysed by nucleoside triphosphate pyrophosphatase: CPHO_09775.
- CTP => CMP. CTP + H2O <=> CMP + Diphosphate (R00515, EC 3.6.1.-). Catalysed by nucleoside triphosphate pyrophosphatase: CPHO_09775.
- CMP => Cytidine. CMP + H2O <=> Cytidine + Orthophosphate (R00511, EC 3.1.3.5). Catalysed by 5'-nucleotidase: CPHO_05480.
- CMP <=> CDP. ATP + CMP <=> ADP + CDP (R00512, EC 2.7.4.25). Catalysed by CMP/dCMP kinase: CPHO_06300.
- dCMP => Deoxycytidine. dCMP + H2O <=> Deoxycytidine + Orthophosphate (R01664, EC 3.1.3.5). Catalysed by 5'-nucleotidase: CPHO_05480.
- dCMP <=> dCDP. ATP + dCMP <=> ADP + dCDP (R01665, EC 2.7.4.25). Catalysed by CMP/dCMP kinase: CPHO_06300.
- 2'-Deoxy-5-hydroxymethylcytidine-5'-diphosphate => 2'-Deoxy-5-hydroxymethylcytidine-5'-triphosphate. 2'-Deoxy-5-hydroxymethylcytidine-5'-diphosphate + ATP <=> 2'-Deoxy-5-hydroxymethylcytidine-5'-triphosphate + ADP (R00139, EC 2.7.4.6). Catalysed by nucleoside-diphosphate kinase: CPHO_03225.
- Deoxycytidine => Deoxyuridine. Deoxycytidine + H2O <=> Deoxyuridine + Ammonia (R02485, EC 3.5.4.5). Catalysed by cytidine deaminase: CPHO_03910.
- dCTP => dUTP. dCTP + H2O <=> dUTP + Ammonia (R02325, EC 3.5.4.13). Catalysed by dCTP deaminase: CPHO_11195.
- Cytidine => Uridine. Cytidine + H2O <=> Uridine + Ammonia (R01878, EC 3.5.4.5). Catalysed by cytidine deaminase: CPHO_03910.

This pathway is Pyrimidine metabolism - Corynebacterium phocae.
KEGG pathway cpho00240
Class: Metabolism > Nucleotide metabolism

Modules complete in this genome:
- Deoxyribonucleotide biosynthesis, ADP/GDP/CDP/UDP => dATP/dGTP/dCTP/dUTP (M00053)
- Pyrimidine deoxyribonucleotide biosynthesis, UDP => dTTP (M00938)
